UMP biosynthesis via de novo pathway in Pseudoxanthomonas wuyuanensis

Class: Pyrimidine metabolism. Proteins placed by automatic annotation (unreviewed entries).

Sub-pathway: (S)-dihydroorotate from bicarbonate
Step 1 of 3: carbamoyl-phosphate synthase (glutamine-hydrolyzing) (EC 6.3.5.5); glutaminase (EC 3.5.1.2). Genes: carA (SAMN06296416_101577, A0A286CY56)
  hydrogencarbonate + L-glutamine + 2 ATP + H2O = carbamoyl phosphate + L-glutamate + 2 ADP + phosphate + 2 H(+) [RHEA:18633]
  L-glutamine + H2O = L-glutamate + NH4(+) [RHEA:15889]
Step 1 of 3: carbamoyl-phosphate synthase (glutamine-hydrolyzing) (EC 6.3.5.5); carbamoyl-phosphate synthase (ammonia) (EC 6.3.4.16). Genes: carB (SAMN06296416_101579, A0A286CY85)
  hydrogencarbonate + L-glutamine + 2 ATP + H2O = carbamoyl phosphate + L-glutamate + 2 ADP + phosphate + 2 H(+) [RHEA:18633]
  hydrogencarbonate + NH4(+) + 2 ATP = carbamoyl phosphate + 2 ADP + phosphate + 2 H(+) [RHEA:18029]
Step 2 of 3: aspartate carbamoyltransferase (EC 2.1.3.2). Genes: pyrB (SAMN06296416_110134, A0A286DDL6)
  carbamoyl phosphate + L-aspartate = N-carbamoyl-L-aspartate + phosphate + H(+) [RHEA:20013]

Sub-pathway: orotate from (S)-dihydroorotate (quinone route)
Step 1 of 1: dihydroorotate dehydrogenase (quinone) (EC 1.3.5.2). Genes: pyrD (SAMN06296416_101146, A0A286CVS4)
  (S)-dihydroorotate + a quinone = orotate + a quinol [RHEA:30187]

Sub-pathway: UMP from orotate
Step 1 of 2: orotate phosphoribosyltransferase (EC 2.4.2.10). Genes: pyrE (SAMN06296416_105113, A0A286D856)
  orotidine 5'-phosphate + diphosphate = orotate + 5-phospho-alpha-D-ribose 1-diphosphate [RHEA:10380]
Step 2 of 2: orotidine-5'-phosphate decarboxylase (EC 4.1.1.23). Genes: pyrF (SAMN06296416_105230, A0A286D8L8)
  orotidine 5'-phosphate + H(+) = UMP + CO2 [RHEA:11596]
